EMBL GEMs Thalassospira alkalitolerans JCM 18968, a genome-scale metabolic model of Thalassospira alkalitolerans JCM 18968: subsystems with one or two reactions
The model file names no subsystems; reactions are grouped by the subsystem or pathway that their identifiers have in BiGG, VMH, KEGG or MetaCyc, so a group may be only a fragment of its pathway.

Benzoate degradation
- CoA + 3-Oxoadipyl-CoA => Acetyl-CoA + Succinyl-CoA in the cytosol. 3-oxoadipyl-CoA thiolase (EC 2.3.1.174), encoded by WP_085617649.1 or WP_085620126.1.

Urea cycle and metabolism of amino groups
- 4-Aminobutanal + H2O + NADP+ => 4-Aminobutanoate + 2 H+ + NADPH in the cytosol. 4-Aminobutyraldehyde:NAD+ oxidoreductase (EC 1.2.1.3), encoded by WP_085620359.1.

Galactose metabolism
- H2O + Lactose-6-phosphate => D-Glucose + D-Galactose 6-phosphate in the cytosol. 6-phospho-beta-galactosidase, encoded by WP_085615208.1.
- D-Galactose 6-phosphate <=> D-Tagatose 6-phosphate in the cytosol. Galactose-6-phosphate isomerase, no gene assigned.

Propanoate metabolism
- ATP + CoA + Propionate (n-C3:0) => AMP + Propanoyl-CoA + Diphosphate in the cytosol. Acetyl-CoA synthase (propionate) (EC 6.2.1.17), encoded by WP_085614633.1 or WP_085620443.1 or WP_085621076.1.
- CoA + NAD+ + (S)-Methylmalonate semialdehyde => CO2 + NADH + Propanoyl-CoA in the cytosol. (S)-Methylmalonate semialdehyde:NAD+ oxidoreductase (CoA-propanoylating) (EC 1.2.1.27), encoded by WP_085619008.1.

Nucleotides
- DAMP + DATP <=> 2 DADP in the cytosol. Adenylate kinase (d form), encoded by WP_085618772.1.

Purine metabolism (De novo)
- 5-amino-1-(5-phospho-D-ribosyl)imidazole + ATP + CO2 + H2O => 5-amino-1-(5-phospho-D-ribosyl)imidazole-4-carboxylate + ADP + 2 H+ + Phosphate in the cytosol. Phosphoribosylaminoimidazole carboxylase  ATP dependent, encoded by WP_085620435.1 and WP_085620436.1.

Stickland Reaction
- 2-Oxoglutarate + D-Alanine <=> D-Glutamate + Pyruvate in the cytosol. D-alanine transaminase (EC 2.6.1.21), encoded by WP_085619462.1.

Redox Metabolism
- Formaldehyde + H2O + NAD+ => Formate + 2 H+ + NADH in the cytosol. Aldehyde dehydrogenase  formaldehyde  NAD (EC 1.2.1.46), encoded by WP_085614911.1 or WP_085617082.1.

Ubiquinone Biosynthesis
- 2-Demethylmenaquinone 8 + S-Adenosyl-L-methionine + H+ => S-Adenosyl-L-homocysteine + Menaquinol 8 in the cytosol. S-adenosylmethione:2-demthylmenaquinone methyltransferase (menaquinone 8), encoded by WP_085620157.1.

Glycine, serine and threonine metabolism
- Betaine aldehyde + H2O + NAD+ => Glycine betaine + 2 H+ + NADH in the cytosol. Betaine-aldehyde dehydrogenase (EC 1.2.1.8), encoded by WP_085617082.1 or WP_085617199.1 or WP_085617575.1.
- Glycine + H+ + Lipoylprotein => CO2 + S Aminomethyldihydrolipoylprotein in the cytosol. Glycine-cleavage complex (EC 1.4.4.2), encoded by WP_085617021.1 and WP_085617023.1.

Alternate Carbon and Nitrogen source, Amines and Polyamines Metabolism
- Betaine aldehyde + H2O + NADP+ => Glycine betaine + 2 H+ + NADPH in the cytosol. Betaine-aldehyde dehydrogenase (EC 1.2.1.8), encoded by WP_085617199.1 or WP_085617575.1.
- H2O + Choline sulfate => Choline + H+ + Sulfate in the cytosol. CHOLINE-SULFATASE-RXN (EC 3.1.6.6), encoded by WP_085616192.1.

Aromatic Compounds Degradation, Toluene Pathway
- O2 + Catechol => 2-Hydroxymuconate semialdehyde in the cytosol. Catechol 2 3 dioxygenase (EC 1.13.11.2), no gene assigned.
- H2O + 2-Hydroxymuconate semialdehyde => Formate + 2 H+ + 2-Oxopent-4-enoate in the cytosol. 2 hydroxymuconic semi aldehyde (EC 3.7.1.9), encoded by WP_085620716.1.

Cellulose Metabolism
- Phosphate + Cellobiose <=> D-Glucose 1-phosphate + D-Glucose in the cytosol. Cellobiose phosphorylase (EC 2.4.1.20), encoded by WP_085620318.1.

Folate biosynthesis
- Dihydroneopterin => Glycolaldehyde + 2 Amino 4 hydroxy 6 hydroxymethyl 7 8 dihydropteridine in the cytosol. Dihydroneopterin aldolase, no gene assigned.
- 4-Aminobenzoate + 2 Amino 4 hydroxy 6 hydroxymethyl 7 8 dihydropteridine => Dihydropteroate + H2O in the cytosol. Dihydropteroate synthase, encoded by WP_085618402.1.

Riboflavin metabolism
- GTP + 3 H2O => Formate + 2 H+ + Diphosphate + 2 5 Diamino 6 hydroxy 4 5 phosphoribosylamino pyrimidine in the cytosol. GTP cyclohydrolase II, encoded by WP_085615056.1.
- H+ + H2O + 2 5 Diamino 6 hydroxy 4 5 phosphoribosylamino pyrimidine => 5-Amino-6-(5'-phosphoribosylamino)uracil + Ammonium in the cytosol. Diaminohydroxyphosphoribosylaminopyrimidine deaminase, encoded by WP_085617239.1.

Fatty Acid Metabolism
- ATP + 9 CoA + 7 FAD + 8 H2O + 8 NAD+ + Octadecenoate (n-C18:1) => 9 Acetyl-CoA + AMP + 7 FADH2 + 8 H+ + 8 NADH + Diphosphate in the cytosol. FAO10, no gene assigned.
- ATP + 9 CoA + 8 FAD + 8 H2O + 8 NAD+ + Octadecanoate (n-C18:0) => 9 Acetyl-CoA + AMP + 8 FADH2 + 8 H+ + 8 NADH + Diphosphate in the cytosol. Fatty acid oxidation (octadecanoate), no gene assigned.

Methane metabolism
- Formate + NAD+ => CO2 + NADH in the cytosol. Formate dehydrogenase (EC 1.2.1.2), encoded by WP_085619034.1 and WP_085619035.1 and WP_085619037.1 and WP_085619039.1.

Phosphate and sulfur
- O2 + Flavin mononucleotide reduced + Hexanesulfonate => FMN + H+ + H2O + Sulfite + Hexanal in the cytosol. FMN dependent monooxygenase  hexanesulfonate, no gene assigned.
- O2 + Taurine + Flavin mononucleotide reduced => FMN + H+ + H2O + Sulfite + Aminoacetaldehyde in the cytosol. FMN dependent monooxygenase  taurine, no gene assigned.

Photosynthesis
- H+ + NADP+ + 2 Reduced ferredoxin <=> NADPH + 2 Oxidized ferredoxin in the cytosol. Ferredoxin---NADP+ reductase (EC 1.18.1.2), no gene assigned.

Glycolysis
- FAD [cytosol] + D-Gluconate [periplasm] <=> FADH2 [cytosol] + 2-Dehydro-D-gluconate [periplasm]. GADktpp (EC 1.1.99.3), encoded by WP_085620928.1 and WP_085620929.1.

Putative Transporters
- D-Galactarate [extracellular space] + H+ [extracellular space] <=> D-Galactarate [cytosol] + H+ [cytosol]. D-galactarte transport via proton symport, reversible, no gene assigned.
- H+ [extracellular space] + Phenylpropanoate [extracellular space] <=> H+ [cytosol] + Phenylpropanoate [cytosol]. 3-phenylpropionate transport via proton symport, reversible, encoded by WP_085620539.1.

One carbon pool by folate
- 5,6,7,8-Tetrahydrofolate + S Aminomethyldihydrolipoylprotein => 5,10-Methylenetetrahydrofolate + Ammonium + Dihydrolipolprotein in the cytosol. Glycine cleavage complex (EC 2.1.2.10), encoded by WP_085620932.1 or (WP_085617157.1 and WP_085620932.1).

Membrane Metabolism
- 5 L Glutamyl L alanine => L-Alanine + 5-Oxoproline in the cytosol. GGLUCT2, no gene assigned.

Glyoxylate Metabolism
- Glyoxylate + H+ + NADH => Glycolate + NAD+ in the cytosol. Glycolate dehydrogenase (NAD) (EC 1.1.1.79), encoded by WP_085615162.1 or WP_085615511.1.
- Glyoxylate + H+ + NADPH => Glycolate + NADP+ in the cytosol. Glycolate dehydrogenase (NADP) (EC 1.1.1.79), encoded by WP_085615162.1 or WP_085615511.1.

Glutathione metabolism
- Reduced glutathione + H2O => Cys-Gly + L-Glutamate in the cytosol. Glutathione hydralase (periplasmic) (EC 3.4.19, 3.4.19.13), encoded by WP_085620804.1.
- ATP + 2 H2O + 5-Oxoproline => ADP + L-Glutamate + H+ + Phosphate in the cytosol. 5-Oxoproline amidohydrolase (ATP-hydrolysing) (ir) (EC 3.5.2.9), encoded by WP_085616176.1.

Terpenoid backbone biosynthesis
- Hydroxymethylglutaryl CoA => Acetoacetate + Acetyl-CoA in the cytosol. Hydroxymethylglutaryl-CoA lyase (EC 4.1.3.4), encoded by WP_085620616.1.

Channel-type facilitator
- Potassium [cytosol] + H+ [extracellular space] => H+ [cytosol] + Potassium [extracellular space]. Potassium transport out via proton antiport, encoded by WP_085620732.1 or WP_085620733.1 or WP_085620735.1 or WP_085620736.1 or WP_085620737.1.

Starch and sucrose metabolism
- H2O + Maltose => 2 D-Glucose in the cytosol. Alpha glucosidase (EC 3.2.1.20), no gene assigned.

Inositol phosphate metabolism
- D-Glucose 6-phosphate => 1D-myo-Inositol 1-phosphate in the cytosol. Myo Inositol 1 phosphate synthase (EC 5.5.1.4), encoded by WP_085614904.1 or WP_085618229.1.

1 2 Propanediol Catabolism
- CoA + NAD+ + Propanal <=> H+ + NADH + Propanoyl-CoA in the cytosol. Methylmalonate-semialdehyde dehydrogenase (propanol) (EC 1.2.1.87), encoded by WP_085619008.1.

Inositol Metabolism
- CoA + Malonate semialdehyde + NAD+ => Acetyl-CoA + CO2 + NADH in the cytosol. Methylmalonate-semialdehyde dehydrogenase (malonic semialdehyde) (EC 1.2.1.27), encoded by WP_085619008.1.

Other
- H+ + Ammonia <=> Ammonium in the cytosol. Ammomnium proton dissociation, spontaneous (no gene).

Biomass and maintenance functions
- ATP + H2O => ADP + H+ + Phosphate in the cytosol. Nucleoside-triphosphatase (ATP) (EC 3.6.4.9), encoded by WP_085614968.1 or WP_085620933.1.
- ATP + H2O => ADP + H+ + Phosphate in the cytosol. ATP maintenance requirement (EC 3.6.1.15, 3.6.1.3, 3.6.1.5), spontaneous (no gene).

Nitrite metabolism
- Nitrate + Reduced thioredoxin => H2O + Nitrite + Oxidized thioredoxin in the cytosol. NTRARz, encoded by WP_085620079.1.

Gluconeogenesis
- H+ + Pyruvate + Lipoamide => CO2 + S-Acetyldihydrolipoamide in the cytosol. Pyruvate dehydrogenase (lipoamide) (EC 1.2.4.1), encoded by WP_085616817.1 or WP_085617398.1.
- CoA + S-Acetyldihydrolipoamide <=> Acetyl-CoA + Dihydrolipoamide in the cytosol. Pyruvate dehydrogenase (dihydrolipoamide) reversible (EC 2.3.1.12), no gene assigned.

Respiration
- ATP + Diphosphate => ADP + Inorganic triphosphate in the cytosol. Polyphosphate kinase, encoded by WP_085618610.1 or WP_085620625.1.
- ATP + Phosphate => ADP + Diphosphate in the cytosol. Polyphosphate kinase, encoded by WP_085620625.1.

Vitamin B6 metabolism
- O2 + Pyridoxine => Hydrogen peroxide + Pyridoxal in the cytosol. Pyridoxine oxidase (EC 1.4.3.5), encoded by WP_085617730.1 or WP_085618545.1.

Pyridoxine Metabolism
- 2 Hydrogen peroxide + Pyridoxamine => 2 H2O + Ammonium + 0.5 O2 + Pyridoxal in the cytosol. Pyridoxal oxidase (EC 1.4.3.5), encoded by WP_085618545.1.

PEP-dependent transporter
- Phosphoenolpyruvate [cytosol] + D-Sorbitol [extracellular space] => Pyruvate [cytosol] + D-Sorbitol 6-phosphate [cytosol]. D-sorbitol transport via PEP:Pyr PTS, no gene assigned.

Secondary transporters
- H+ [extracellular space] + D-Sorbitol [extracellular space] => H+ [cytosol] + D-Sorbitol [cytosol]. D sorbitol transport in via proton symport, no gene assigned.

Oxidoreduction of electron transfer metabolites
- H+ + NADPH + Succinyl-CoA <=> CoA + NADP+ + Succinic semialdehyde in the cytosol. Succinyl-coA reductase (NADPH) (EC 1.2.1.76), encoded by WP_085619208.1.

SUCC transport
- ATP [cytosol] + H2O [cytosol] + Succinate [extracellular space] => ADP [cytosol] + H+ [cytosol] + Phosphate [cytosol] + Succinate [cytosol]. Succinate transport via ABC system, encoded by WP_085620018.1.

FUM transport
- Succinate [cytosol] + Fumarate [extracellular space] <=> Fumarate [cytosol] + Succinate [extracellular space]. Succinate:fumarate antiporter, encoded by WP_085614687.1.

Lipopolysaccharide biosynthesis
- DTDP-L-rhamnose + NADP+ <=> DTDP-4-dehydro-6-deoxy-L-mannose + H+ + NADPH in the cytosol. DTDP-4-dehydrorhamnose reductase (EC 1.1.1.133), no gene assigned.

Cofactor and Prosthetic Group Metabolism
- Hydrogen peroxide + Reduced thioredoxin => 2 H2O + Oxidized thioredoxin in the cytosol. Hydrogen peroxide reductase (thioredoxin) (EC 1.11.1.16), encoded by (WP_085614656.1 and WP_085620306.1) or (WP_085614693.1 and WP_085620306.1).

ATP-driven transport
- ATP [cytosol] + H2O [cytosol] + L-Threonine [extracellular space] => ADP [cytosol] + H+ [cytosol] + Phosphate [cytosol] + L-Threonine [cytosol]. L-threonine transport via ABC system, encoded by WP_085617223.1 and WP_085617225.1 and WP_085617712.1 and WP_085619619.1 and WP_085620383.1.

Thiamine metabolism
- H2O + Thiamin => 4-Amino-5-hydroxymethyl-2-methylpyrimidine + 4-Methyl-5-(2-hydroxyethyl)-thiazole + H+ in the cytosol. Thiaminase (EC 3.5.99.2), encoded by WP_085620235.1.

Tryptophan metabolism
- 2-Oxoglutarate + L-Tryptophan <=> L-Glutamate + Indolepyruvate in the cytosol. Tryptophan transaminase (EC 2.6.1.27), encoded by WP_085615887.1 or WP_085616093.1 or WP_085619022.1 or WP_085620327.1 or WP_085620384.1.

Aminosugar metabolism
- H2O + UDP-N-acetyl-D-glucosamine => N-Acetyl-D-mannosamine + H+ + UDP in the cytosol. UDP-N-acetyl-D-glucosamine 2-epimerase (Hydrolysis) (EC 5.1.3.7), encoded by WP_085619212.1.

UREA CYCLE
- 2 H+ + H2O + Urea => CO2 + 2 Ammonium in the cytosol. Urease (EC 3.5.1.5), encoded by (WP_085616781.1 and WP_085616783.1 and WP_085616785.1) or (WP_085616779.1 and WP_085616781.1 and WP_085616783.1 and WP_085616785.1 and WP_085616787.1 and WP_085616789.1 and WP_085616791.1).